Organism: Plasmopara halstedii. Proteins placed by automatic annotation (unreviewed entries).

Member: ribonucleoside-diphosphate reductase (EC 1.17.4.1). Genes: A0A0P1AQH0
  a 2'-deoxyribonucleoside 5'-diphosphate + [thioredoxin]-disulfide + H2O = a ribonucleoside 5'-diphosphate + [thioredoxin]-dithiol [RHEA:23252]

Pathway: DNA replication (genetic information processing) in Plasmopara halstedii.
